L-proline biosynthesis in Caldisericum exile AZM16c01

Class: Amino-acid biosynthesis. Proteins placed by automatic annotation (unreviewed entries).

Sub-pathway: L-proline from L-glutamate 5-semialdehyde
Step 1 of 1: pyrroline-5-carboxylate reductase (EC 1.5.1.2). Genes: proC (CSE_13350, A0A7U6GFP0)
  L-proline + NAD(+) = (S)-1-pyrroline-5-carboxylate + NADH + 2 H(+) [RHEA:14105]
  L-proline + NADP(+) = (S)-1-pyrroline-5-carboxylate + NADPH + 2 H(+) [RHEA:14109]
